Glycerolipid metabolism - Tardiphaga alba
KEGG pathway talz00561
Organism: Tardiphaga alba (Prokaryotes > Bacteria > Alphaproteobacteria > Tardiphaga)
The steps and any description are KEGG's general ones. This genome's genes are matched to them by orthology.
Class: Metabolism > Lipid metabolism

Reactions:
  1-Acyl-sn-glycerol 3-phosphate => Phosphatidate. Phosphatidate + CoA <=> 1-Acyl-sn-glycerol 3-phosphate + Acyl-CoA (R02241, EC 2.3.1.51). Catalysed by 1-acyl-sn-glycerol-3-phosphate acyltransferase: RPMA_04030.
  1,2-Diacyl-sn-glycerol => Triacylglycerol. Triacylglycerol + CoA <=> 1,2-Diacyl-sn-glycerol + Acyl-CoA (R02251, EC 2.3.1.20). Catalysed by wax synthase / diacylglycerol O-acyltransferase: RPMA_20300.
  Glycerol => sn-Glycerol 3-phosphate. ATP + Glycerol <=> ADP + sn-Glycerol 3-phosphate (R00847, EC 2.7.1.30). Catalysed by glycerol kinase: RPMA_07480, glpK (RPMA_23490).
  Acyl phosphate + sn-Glycerol 3-phosphate => 1-Acyl-sn-glycerol 3-phosphate. Acyl phosphate + sn-Glycerol 3-phosphate <=> 1-Acyl-sn-glycerol 3-phosphate + Orthophosphate (R12241, EC 2.3.1.275). Catalysed by acyl phosphate:glycerol-3-phosphate acyltransferase: plsY (RPMA_17105).
  1,2-Diacyl-sn-glycerol => Phosphatidate. ATP + 1,2-Diacyl-sn-glycerol <=> ADP + Phosphatidate (R02240, EC 2.7.1.107). Catalysed by diacylglycerol kinase (ATP): RPMA_11405.
  1,2-Diacyl-sn-glycerol => 1,2-Diacyl-3-alpha-D-glucosyl-sn-glycerol. UDP-glucose + 1,2-Diacyl-sn-glycerol <=> UDP + 1,2-Diacyl-3-alpha-D-glucosyl-sn-glycerol (R10850, EC 2.4.1.337). Catalysed by 1,2-diacylglycerol 3-alpha-glucosyltransferase/glucuronosyltransferase: RPMA_20835.
  D-Glyceraldehyde <=> D-Glycerate. D-Glyceraldehyde + NAD+ + H2O <=> D-Glycerate + NADH + H+ (R01752, EC 1.2.1.3). Catalysed by aldehyde dehydrogenase (NAD+): RPMA_08110, RPMA_08120, RPMA_10335.
  D-Glycerate => 2-Phospho-D-glycerate. D-Glycerate + ATP <=> 2-Phospho-D-glycerate + ADP (R08572, EC 2.7.1.165). Catalysed by glycerate 2-kinase: RPMA_23585.
  Acyl-[acyl-carrier protein] => Acyl phosphate. Acyl-[acyl-carrier protein] + Orthophosphate <=> Acyl phosphate + Acyl-carrier protein (R12240, EC 2.3.1.274). Catalysed by phosphate acyltransferase: plsX (RPMA_16585).
